Pathway: Starch and sucrose metabolism - Metapseudomonas resinovorans
KEGG pathway pre00500
Organism: Metapseudomonas resinovorans (Prokaryotes > Bacteria > other Gammaproteobacteria > Metapseudomonas)
Derived from the reference map by orthology, which does not show that the pathway is active here.
Class: Metabolism > Carbohydrate metabolism

Reactions:
D-Glucose 1-phosphate => UDP-glucose. UTP + D-Glucose 1-phosphate <=> Diphosphate + UDP-glucose (R00289, EC 2.7.7.9). Catalysed by UTP--glucose-1-phosphate uridylyltransferase: galU (PCA10_25910).
D-Glucose 1-phosphate <=> D-Glucose 6-phosphate (R08639, EC 5.4.2.2). Catalysed by phosphomannomutase / phosphoglucomutase: algC (PCA10_55240).
D-Glucose 6-phosphate <=> D-Fructose 6-phosphate (R00771, EC 5.3.1.9). Catalysed by glucose-6-phosphate isomerase: pgi (PCA10_48920).

Compounds on the reference map, across all species:
UDP-glucose; D-Glucose; D-Fructose 6-phosphate; Sucrose; D-Glucose 6-phosphate; D-Fructose; D-Glucose 1-phosphate; Cellobiose; Maltose; Isomaltose; Starch; Dextran; GDP-glucose; ADP-glucose; CDP-glucose; beta-D-Glucose 1-phosphate; alpha,alpha'-Trehalose 6-phosphate; Amylose; Dextrin; Cellulose; beta-D-Glucoside; 1,3-beta-D-Glucan; Cyclomaltodextrin; alpha,alpha-Trehalose; alpha-D-Glucose 1,6-bisphosphate; Levanbiose; Cellodextrin; Maltodextrin; Sucrose 6'-phosphate; Maltose 6'-phosphate; (2,1-beta-D-Fructosyl)n; 6-Phospho-beta-D-glucosyl-(1,4)-D-glucose; 3-Ketosucrose; Levan; 1-alpha-D-[(1->4)-alpha-D-Glucosyl](n-1)-alpha-D-glucopyranoside; Sucrose 6-phosphate; alpha-Maltose 1-phosphate

Related pathways:
Glycolysis / Gluconeogenesis; Mycolic acid biosynthesis; Amino sugar and nucleotide sugar metabolism
